Cysteine biosynthesis in Crinalium epipsammum PCC 9333

Genome GCF_000317495.1 (Cyanobacteriota); 7 of 8 orthologous groups present.

- MET3, Sulfate adenylyltransferase small subunit (COG2046; EC 2.7.7.4): CRI9333_RS22195 (WP_015205400.1, 393 aa)
  sulfate + ATP + H(+) = adenosine 5'-phosphosulfate + diphosphate
- CysC, Adenylylsulfate kinase (COG0529; EC 2.7.1.25): CRI9333_RS03690 (WP_015201814.1, 182 aa)
  adenosine 5'-phosphosulfate + ATP = 3'-phosphoadenylyl sulfate + ADP + H(+)
- CysH, Phosphoadenylyl sulfate (PAPS) reductase (COG0175; EC 1.8.4.8): CRI9333_RS00385 (WP_041226183.1, 243 aa), CRI9333_RS07305 (WP_015202526.1, 529 aa)
  [thioredoxin]-disulfide + sulfite + adenosine 3',5'-bisphosphate + 2 H(+) = [thioredoxin]-dithiol + 3'-phosphoadenylyl sulfate
- CysJ, Sulfite reductase alpha subunit (flavoprotein) (COG0369; EC 1.8.1.2): CRI9333_RS25020 (WP_157462329.1, 1486 aa)
  hydrogen sulfide + 3 NADP(+) + 3 H2O = sulfite + 3 NADPH + 4 H(+)
- CysI, Sulfite reductase beta subunit (hemoprotein) (COG0155; EC 1.8.1.2): CRI9333_RS13700 (WP_015203755.1, 663 aa), CRI9333_RS17955 (WP_015204592.1, 658 aa)
  hydrogen sulfide + 3 NADP(+) + 3 H2O = sulfite + 3 NADPH + 4 H(+)
- CysE, Serine acetyltransferase (COG1045; EC 2.3.1.30): CRI9333_RS17695 (WP_015204545.1, 255 aa)
  L-serine + acetyl-CoA = O-acetyl-L-serine + CoA
- CysK, Cysteine synthase (COG0031; EC 2.5.1.47): CRI9333_RS08645 (WP_015202783.1, 319 aa), CRI9333_RS16295 (WP_015204269.1, 363 aa), CRI9333_RS21410 (WP_015205249.1, 324 aa)
  O-acetyl-L-serine + hydrogen sulfide = L-cysteine + acetate
Not found in this genome: CysN (COG2895)
